L-tryptophan degradation via kynurenine pathway in Gemmata obscuriglobus

Class: Amino-acid degradation. Proteins placed by automatic annotation (unreviewed entries).

Sub-pathway: L-kynurenine from L-tryptophan
Step 1 of 2: tryptophan 2,3-dioxygenase (EC 1.13.11.11). Genes: kynA (C1280_24565, A0A2Z3GZD0)
  L-tryptophan + O2 = N-formyl-L-kynurenine [RHEA:24536]
